A KEGG organism pathway
Organism: Amphiura filiformis (Eukaryotes > Animals > other Deuterostomes > Echinoderms)
The steps and any description are KEGG's general ones. This genome's genes are matched to them by orthology.
Only part of this genome's gene assignments is listed here.

Genes
  140156022: tumor necrosis factor receptor superfamily member 16 [K02583]
  140169891: neural cell adhesion molecule [K06491]
  140159127: C-type lectin domain family 4 member L/M [K06563]
  140135822: NPC intracellular cholesterol transporter 1-like [K12385]
  140140539: patched domain-containing protein 3-like [K12385]
  140143351: NPC intracellular cholesterol transporter 1-like [K12385]
  140146030: patched domain-containing protein 3-like isoform X1 [K12385]
  140150573: LOW QUALITY PROTEIN: NPC intracellular cholesterol transporter 1-like [K12385]

The pathway described above: Virion - Ebolavirus, Lyssavirus and Morbillivirus - Amphiura filiformis
KEGG pathway afil03265
Class: Genetic Information Processing > Information processing in viruses
